Pathway: Terpenoid backbone biosynthesis - Nocardioides dokdonensis
KEGG pathway ndk00900
Organism: Nocardioides dokdonensis (Prokaryotes > Bacteria > Actinomycetota > Nocardioides)
The steps and any description are KEGG's general ones. This genome's genes are matched to them by orthology.
Class: Metabolism > Metabolism of terpenoids and polyketides

Terpenoids, also known as isoprenoids, are a large class of natural products consisting of isoprene (C5) units. There are two biosynthetic pathways, the mevalonate pathway and the non-mevalonate pathway or the MEP/DOXP pathway, for the terpenoid building blocks: isopentenyl diphosphate (IPP) and dimethylallyl diphosphate (DMAPP). The action of prenyltransferases then generates higher-order building blocks: geranyl diphosphate (GPP), farsenyl diphosphate (FPP), and geranylgeranyl diphosphate (GGPP), which are the precursors of monoterpenoids (C10), sesquiterpenoids (C15), and diterpenoids (C20), respectively. Condensation of these building blocks gives rise to the precursors of sterols (C30) and carotenoids (C40). The MEP/DOXP pathway is absent in higher animals and fungi, but in green plants the MEP/DOXP and mevalonate pathways co-exist in separate cellular compartments. The MEP/DOXP pathway, operating in the plastids, is responsible for the formation of essential oil monoterpenes and linalyl acetate, some sesquiterpenes, diterpenes, and carotenoids and phytol. The mevalonate pathway, operating in the cytosol, gives rise to triterpenes, sterols, and most sesquiterpenes.

C5 isoprenoid biosynthesis, non-mevalonate pathway (module M00096, complete in this genome):
Step 1: D-Glyceraldehyde 3-phosphate + Pyruvate <=> 1-Deoxy-D-xylulose 5-phosphate. Pyruvate + D-Glyceraldehyde 3-phosphate <=> 1-Deoxy-D-xylulose 5-phosphate + CO2 (R05636, EC 2.2.1.7). Catalysed by 1-deoxy-D-xylulose-5-phosphate synthase: dxs (I601_3543).
Step 2: 1-Deoxy-D-xylulose 5-phosphate => 2-C-Methyl-D-erythritol 4-phosphate. 2-C-Methyl-D-erythritol 4-phosphate + NADP+ <=> 1-Deoxy-D-xylulose 5-phosphate + NADPH + H+ (R05688, EC 1.1.1.267). Catalysed by 1-deoxy-D-xylulose-5-phosphate reductoisomerase: dxr (I601_2595).
Step 3: 2-C-Methyl-D-erythritol 4-phosphate => 4-(Cytidine 5'-diphospho)-2-C-methyl-D-erythritol. 2-C-Methyl-D-erythritol 4-phosphate + CTP <=> 4-(Cytidine 5'-diphospho)-2-C-methyl-D-erythritol + Diphosphate (R05633, EC 2.7.7.60). Catalysed by 2-C-methyl-D-erythritol 4-phosphate cytidylyltransferase: ispD (I601_1851).
Step 4: 4-(Cytidine 5'-diphospho)-2-C-methyl-D-erythritol => 2-Phospho-4-(cytidine 5'-diphospho)-2-C-methyl-D-erythritol. 4-(Cytidine 5'-diphospho)-2-C-methyl-D-erythritol + ATP <=> 2-Phospho-4-(cytidine 5'-diphospho)-2-C-methyl-D-erythritol + ADP (R05634, EC 2.7.1.148). Catalysed by 4-diphosphocytidyl-2-C-methyl-D-erythritol kinase: ispE (I601_1876).
Step 5: 2-Phospho-4-(cytidine 5'-diphospho)-2-C-methyl-D-erythritol => 2-C-Methyl-D-erythritol 2,4-cyclodiphosphate. 2-Phospho-4-(cytidine 5'-diphospho)-2-C-methyl-D-erythritol <=> 2-C-Methyl-D-erythritol 2,4-cyclodiphosphate + CMP (R05637, EC 4.6.1.12). Catalysed by 2-C-methyl-D-erythritol 2,4-cyclodiphosphate synthase: ispF (I601_1852).
Step 6: 2-C-Methyl-D-erythritol 2,4-cyclodiphosphate => 1-Hydroxy-2-methyl-2-butenyl 4-diphosphate. 2-C-Methyl-D-erythritol 2,4-cyclodiphosphate + 2 Reduced ferredoxin <=> 1-Hydroxy-2-methyl-2-butenyl 4-diphosphate + H2O + 2 Oxidized ferredoxin (R08689, EC 1.17.7.1). Catalysed by (E)-4-hydroxy-3-methylbut-2-enyl-diphosphate synthase: ispG (I601_2598). Alternatively: 1-Hydroxy-2-methyl-2-butenyl 4-diphosphate + H2O + Oxidized flavodoxin <=> 2-C-Methyl-D-erythritol 2,4-cyclodiphosphate + Reduced flavodoxin (R10859, EC 1.17.7.3). Catalysed by (E)-4-hydroxy-3-methylbut-2-enyl-diphosphate synthase: ispG.
Step 7: 1-Hydroxy-2-methyl-2-butenyl 4-diphosphate => Isopentenyl diphosphate. 1-Hydroxy-2-methyl-2-butenyl 4-diphosphate + 2 Reduced ferredoxin + 2 H+ <=> Isopentenyl diphosphate + 2 Oxidized ferredoxin + H2O (R05884, EC 1.17.7.4). Catalysed by 4-hydroxy-3-methylbut-2-en-1-yl diphosphate reductase: ispH (I601_2069).
Step 8: Isopentenyl diphosphate <=> Dimethylallyl diphosphate (R01123, EC 5.3.3.2). Catalysed by isopentenyl-diphosphate Delta-isomerase: idi (I601_3785).

C10-C20 isoprenoid biosynthesis, bacteria (module M00364, complete in this genome):
Step 1: Dimethylallyl diphosphate + Isopentenyl diphosphate => Geranyl diphosphate. Dimethylallyl diphosphate + Isopentenyl diphosphate <=> Diphosphate + Geranyl diphosphate (R01658, EC 2.5.1.1). Catalysed by geranylgeranyl diphosphate synthase, type I: I601_2709.
Step 2: Geranyl diphosphate + Isopentenyl diphosphate => trans,trans-Farnesyl diphosphate. Geranyl diphosphate + Isopentenyl diphosphate <=> Diphosphate + trans,trans-Farnesyl diphosphate (R02003, EC 2.5.1.10). Catalysed by geranylgeranyl diphosphate synthase, type I: I601_2709.
Step 3: trans,trans-Farnesyl diphosphate + Isopentenyl diphosphate => Geranylgeranyl diphosphate. trans,trans-Farnesyl diphosphate + Isopentenyl diphosphate <=> Diphosphate + Geranylgeranyl diphosphate (R02061, EC 2.5.1.29). Catalysed by geranylgeranyl diphosphate synthase, type I: I601_2709.

Further reactions:
Acetyl-CoA <=> Acetoacetyl-CoA. 2 Acetyl-CoA <=> CoA + Acetoacetyl-CoA (R00238, EC 2.3.1.16, 2.3.1.9). Catalysed by acetyl-CoA C-acetyltransferase: I601_3459, fadA_5 (I601_3463), fadI (I601_3532), fadA_3 (I601_1116), bktB_2 (I601_1183), I601_3890, fadA_1 (I601_0593), fadA_2 (I601_0597), pcaF_1 (I601_0615), fadA_4 (I601_2361), I601_0654.
Geranyl diphosphate + Isopentenyl diphosphate => 2-cis,6-trans-Farnesyl diphosphate. Geranyl diphosphate + Isopentenyl diphosphate <=> 2-cis,6-trans-Farnesyl diphosphate + Diphosphate (R08528, EC 2.5.1.68). Catalysed by short-chain Z-isoprenyl diphosphate synthase: I601_2034.
1-Hydroxy-2-methyl-2-butenyl 4-diphosphate => Dimethylallyl diphosphate. Dimethylallyl diphosphate + 2 Oxidized ferredoxin + H2O <=> 1-Hydroxy-2-methyl-2-butenyl 4-diphosphate + 2 Reduced ferredoxin + 2 H+ (R08210, EC 1.17.7.4). Catalysed by 4-hydroxy-3-methylbut-2-en-1-yl diphosphate reductase: ispH.
trans,trans-Farnesyl diphosphate => di-trans,poly-cis-Undecaprenyl diphosphate. trans,trans-Farnesyl diphosphate + 8 Isopentenyl diphosphate <=> di-trans,poly-cis-Undecaprenyl diphosphate + 8 Diphosphate (R06447, EC 2.5.1.31). Catalysed by undecaprenyl diphosphate synthase: I601_3767.

Modules complete in this genome:
C10-C20 isoprenoid biosynthesis, bacteria (M00364)
C10-C20 isoprenoid biosynthesis, archaea (M00365)
C5 isoprenoid biosynthesis, non-mevalonate pathway (M00096)
